lipoate biosynthesis and incorporation (yeast) in Penicillium vulpinum
Subsystem of Pvulpinum (Penicillium-GEMs), a genome-scale metabolic model of Penicillium vulpinum. It holds 5 reactions and 2 genes.
The model file names no subsystems; reactions are grouped by the subsystem or pathway that their identifiers have in BiGG, VMH, KEGG or MetaCyc, so a group may be only a fragment of its pathway.

1. no name ENZRXN-22149
   [2-oxoglutarate dehydrogenase E2 lipoyl-carrier protein]-L-lysine + octanoyl-CoA => CoA + a [2-oxoglutarate-dehydrogenase E2 protein] N6-octanoyl-L-lysine + H+  (CCO-CYTOSOL)
   Genes: PENSP8T00000005441

2. no name ENZRXN-22146
   2 S-adenosyl-L-methionine + a [2-oxoglutarate-dehydrogenase E2 protein] N6-octanoyl-L-lysine + 2 a reduced [2Fe-2S] ferredoxin + 2 a sulfurated => 2 an oxidized [2Fe-2S] ferredoxin + 2 5'-deoxyadenosine + 2 L-methionine + a [2-oxoglutarate dehydrogenase E2 protein] N6-lipoyl-L-lysine + 2 an unsulfurated  (CCO-CYTOSOL)
   Genes: PENSP8T00000008987

3. no name ENZRXN-22144
   2 S-adenosyl-L-methionine + 2 a reduced [2Fe-2S] ferredoxin + a [glycine-cleavage complex H protein] N6-octanoyl-L-lysine + 2 a sulfurated => 2 5'-deoxyadenosine + 2 an oxidized [2Fe-2S] ferredoxin + a [glycine-cleavage complex H protein] N6-lipoyl-L-lysine + 2 L-methionine + 2 an unsulfurated  (CCO-CYTOSOL)
   Genes: PENSP8T00000008987

4. no name ENZRXN-22148
   [pyruvate dehydrogenase E2 lipoyl-carrier protein]-L-lysine + octanoyl-CoA => CoA + a [pyruvate dehydrogenase E2 protein] N6-octanoyl-L-lysine + H+  (CCO-CYTOSOL)
   Genes: PENSP8T00000005441

5. no name ENZRXN-22145
   a [pyruvate dehydrogenase E2 protein] N6-octanoyl-L-lysine + 2 a reduced [2Fe-2S] ferredoxin + 2 S-adenosyl-L-methionine + 2 a sulfurated => 2 L-methionine + 2 an oxidized [2Fe-2S] ferredoxin + 2 5'-deoxyadenosine + 2 an unsulfurated + a [pyruvate dehydrogenase E2 protein] N6-lipoyl-L-lysine  (CCO-CYTOSOL)
   Genes: PENSP8T00000008987